2-deoxy-D-ribose 1-phosphate degradation in Ferrimonas marina

Class: Carbohydrate degradation. Proteins placed by automatic annotation (unreviewed entries).

Sub-pathway: D-glyceraldehyde 3-phosphate and acetaldehyde from 2-deoxy-alpha-D-ribose 1-phosphate
Step 2 of 2: deoxyribose-phosphate aldolase (EC 4.1.2.4). Genes: deoC (SAMN02745129_2661, A0A1M5V9G8)
  2-deoxy-D-ribose 5-phosphate = D-glyceraldehyde 3-phosphate + acetaldehyde [RHEA:12821]
